Organism: Polymorphum gilvum SL003B-26A1. Proteins placed by automatic annotation (unreviewed entries).

Sub-pathway: L-leucine from 3-methyl-2-oxobutanoate
Step 1 of 4: 2-isopropylmalate synthase (EC 2.3.3.13). Genes: leuA (SL003B_1389, F2J2C1)
  3-methyl-2-oxobutanoate + acetyl-CoA + H2O = (2S)-2-isopropylmalate + CoA + H(+) [RHEA:21524]
Step 2 of 4: 3-isopropylmalate dehydratase (EC 4.2.1.33). Genes: leuC (SL003B_0090, F2IZA6), leuD (SL003B_0153, F2IZG9), leuD (SL003B_3832, F2J4K0)
  (2R,3S)-3-isopropylmalate = (2S)-2-isopropylmalate [RHEA:32287]
Step 3 of 4: 3-isopropylmalate dehydrogenase (EC 1.1.1.85). Genes: leuB (SL003B_0365, F2J241)
  (2R,3S)-3-isopropylmalate + NAD(+) = 4-methyl-2-oxopentanoate + CO2 + NADH [RHEA:32271]
Step 4 of 4: branched-chain-amino-acid transaminase (EC 2.6.1.42). Genes: ilvE (SL003B_1205, F2J0G6)
  L-valine + 2-oxoglutarate = 3-methyl-2-oxobutanoate + L-glutamate [RHEA:24813]
  L-leucine + 2-oxoglutarate = 4-methyl-2-oxopentanoate + L-glutamate [RHEA:18321]
  L-isoleucine + 2-oxoglutarate = (S)-3-methyl-2-oxopentanoate + L-glutamate [RHEA:24801]

Pathway: L-leucine biosynthesis (amino-acid biosynthesis) in Polymorphum gilvum SL003B-26A1.
